GMP biosynthesis in Corynebacterium glyciniphilum AJ 3170

Class: Purine metabolism. Proteins placed by automatic annotation (unreviewed entries).

Sub-pathway: GMP from XMP (L-Gln route)
Step 1 of 1: GMP synthase (glutamine-hydrolyzing) (EC 6.3.5.2). Genes: guaA (CGLY_04080, X5DPR8)
  XMP + L-glutamine + ATP + H2O = GMP + L-glutamate + AMP + diphosphate + 2 H(+) [RHEA:11680]
